# EIF2S1
Organism: Homo sapiens
Modification: phosphorylation
Evidence: text mining, prediction, high-throughput screens or automatic expansion of pathway diagrams; not curated as such by hand; the effect may be indirect
Protein name: Eukaryotic translation initiation factor 2 subunit 1

Proteins and sites reported downstream:
- EIF2S1: Ser52 [REACH, Sparser; PMID 18840095, 19653858, 21093533, 22917505, 23687372, 25579745, 25816071, 28315520, 29035972, 29383104, 30070006, 30448406, 30699057, 31896577, 32537501, 33525628, 34759908]
- IRS1: Ser312 [REACH; PMID 19501568]